AGORA2 Staphylococcus equorum subsp equorum Mu2, a genome-scale metabolic model of Staphylococcus equorum subsp equorum Mu2: subsystems with one or two reactions

Polycyclic aromatic hydrocarbon degradation
1. Salicylate hydroxylase (EC 1.14.13.1)
   1-Hydroxy-2-naphthoate + 2 proton + Nicotinamide adenine dinucleotide - reduced + O2 => 1,2-Naphthalenediol + Carbon dioxide + Water + Nicotinamide adenine dinucleotide  (cytosol)
   Genes: g.24945.CDS.789
2. salicylate,NADH:oxygen oxidoreductase (1-hydroxylating, decarboxylating), EC 1.14.13.1
   proton + Nicotinamide adenine dinucleotide - reduced + O2 + Salicylic acid, o-Hydroxybenzoic acid => Catechol + Carbon dioxide + Water + Nicotinamide adenine dinucleotide  (cytosol)
   Genes: g.24945.CDS.789

Benzoate degradation
1. 4-oxalocrotonate tautomerase, EC 5.3.2.6
   2-Hydroxymuconate <=> 4-Oxalocrotonate  (cytosol)
   Genes: g.24945.CDS.2054

Aminobenzoate degradation
1. 4-Nitrophenyl phosphate phosphohydrolase, EC 3.1.3.1, 3.1.3.2, 3.1.3.41
   4-nitrophenyl phosphate(2-) + Water => proton + hydrogenphosphate + 4-Hydroxynitrobenzene, p-Nitrophenol  (cytosol)
   Genes: g.24945.CDS.1024 or g.24945.CDS.1111 or g.24945.CDS.505
2. Acylamide aminohydrolase, EC 3.5.1.4
   Benzamide + Water => benzoate + Ammonium  (cytosol)
   Genes: g.24945.CDS.175 or g.24945.CDS.631

Methane metabolism
1. 6-phospho-3-hexuloisomerase, EC 5.3.1.27
   D-arabino-6-Phospho-hex-3-ulose <=> D-Fructose 6-phosphate  (cytosol)
   Genes: (g.24945.CDS.2240 or g.24945.CDS.1050) or g.24945.CDS.596
2. S-(hydroxymethyl)glutathione:NADP+ oxidoreductase, EC 1.1.1.284
   S-(hydroxymethyl)glutathione(1-) + Nicotinamide adenine dinucleotide phosphate <=> S-formylglutathionate(1-) + proton + Nicotinamide adenine dinucleotide phosphate - reduced  (cytosol)
   Genes: g.24945.CDS.2651

Glutathione metabolism
1. Alanyl Aminopeptidase (Cys-Gly), EC 3.4.11.1, 3.4.11.2, 3.4.11.23, 3.4.13.-, 3.4.13.18
   L-cysteinylglycine + Water => L-cysteine + Glycine  (cytosol)
   Genes: g.24945.CDS.227 or g.24945.CDS.1717 or g.24945.CDS.2425
2. Gamma-glutamyltransferase, EC 2.3.2.2
   L-cysteinylglycine + L-glutamate => Reduced glutathione + Water  (cytosol)

Oxidative phosphorylation
1. Cytochrome Cbb3 oxidase (Ubiquinol), EC 1.10.3.10
   4 proton [cytosol] + 0.5 O2 [cytosol] + Ubiquinol-8 [cytosol] => Water [cytosol] + 4 proton [extracellular space] + Ubiquinone-8 [cytosol]
   Genes: 1159488.5.1911_10.peg or 1159488.5.1912_9.peg or 1159488.5.1913_11.peg or 1159488.5.1914_12.peg
2. Inorganic Diphosphatase, EC 3.6.1.1
   Water + Diphosphate => proton + 2 hydrogenphosphate  (cytosol)
   Genes: g.24945.CDS.486

Heparan sulfate degradation
1. B-galactosidase (Lactulose)
   Water + Lactulose => D-Fructose + D-Galactose  (cytosol)
   Genes: 1159488.5.945_12.peg

Ascorbate and aldarate metabolism
1. galactarate dehydratase, EC 4.2.1.42
   D-Galactarate => 5-Dehydro-4-deoxy-D-glucarate + Water  (cytosol)
   Genes: g.24945.CDS.1227

tRNA Charging
1. glutamyl-tRNA reductase, EC 1.2.1.70
   L-Glutamyl-tRNA(Glu) + proton + Nicotinamide adenine dinucleotide phosphate - reduced => L-Glutamate 1-semialdehyde + Nicotinamide adenine dinucleotide phosphate + tRNA (Glu)  (cytosol)
   Genes: g.24945.CDS.2807
2. Glutamyl-tRNA synthetase, EC 6.1.1.17
   ATP + L-glutamate + tRNA (Glu) => AMP + L-Glutamyl-tRNA(Glu) + Diphosphate  (cytosol)
   Genes: g.24945.CDS.241

Selenoamino acid metabolism
1. Cystathionine Gamma-Lyase, EC 4.4.1.1
   Water + selenomethionine <=> 2-Oxobutanoate + Methaneselenol + Ammonium  (cytosol)
   Genes: 1159488.5.704.peg
2. Selanocystathionine Beta-Synthase, EC 4.2.1.22
   Selenohomocysteine + L-serine => Water + Selenocystathionine  (cytosol)
   Genes: g.24945.CDS.342

Lipopolysaccharide biosynthesis
1. 3-deoxy-manno-octulosonate cytidylyltransferase, EC 2.7.7.38
   CTP + 3-Deoxy-D-manno-2-octulosonate => CMP-3-deoxy-D-manno-octulosonate + Diphosphate  (cytosol)
   Genes: g.24945.CDS.2481

Taurine and hypotaurine metabolism
1. 3-Sulfoalanine Carboxy-Lyase, EC 4.1.1.15, 4.1.1.29
   L-cysteate(1-) + proton => Carbon dioxide + Taurine  (cytosol)
   Genes: g.24945.CDS.2862

O-glycan degradation
1. Sialidase, Cytosol (Neu2)
   GT1b + Water => N-acetylneuraminate + GD1b  (cytosol)
   Genes: g.24945.CDS.2555 or g.24945.CDS.1402

Nitrogen metabolism
1. nitric oxide dioxygenase, EC 1.14.12.17
   Nicotinamide adenine dinucleotide - reduced + 2 Nitric oxide + 2 O2 => proton + Nicotinamide adenine dinucleotide + 2 Nitrate  (cytosol)
   Genes: 1159488.5.1212_87.peg
2. nitric oxide dioxygenase, EC 1.14.12.17
   Nicotinamide adenine dinucleotide phosphate - reduced + 2 Nitric oxide + 2 O2 => proton + Nicotinamide adenine dinucleotide phosphate + 2 Nitrate  (cytosol)
   Genes: 1159488.5.1212_87.peg

Miscellaneous
1. Peroxidase (Multiple Substrates), EC 1.11.1.21, 1.11.1.6, 1.11.1.7
   Hydrogen peroxide + methanol => formaldehyde + 2 Water  (cytosol)
   Genes: g.24945.CDS.1107 or g.24945.CDS.1031 or g.24945.CDS.2159

Plant polysaccharide degradation
1. raffinose hydrolyzing enzyme, EC 3.2.1.26
   Water + Raffinose => D-Fructose + Melibiose  (cytosol)
   Genes: g.24945.CDS.843

Vitamin A metabolism
1. Retinol Dehydrogenase (All-Trans), EC 1.1.1.1, 1.1.1.105
   Nicotinamide adenine dinucleotide + All-trans-Retinol <=> proton + Nicotinamide adenine dinucleotide - reduced + All-trans-Retinal  (cytosol)
   Genes: g.24945.CDS.1460 or g.24945.CDS.151

Lipoate metabolism
1. RE1944, EC 2.3.1.65
   ATP + Lipoate <=> lipoyl-AMP(1-) + Diphosphate  (cytosol)
   Genes: g.24945.CDS.264 or g.24945.CDS.1541

Nucleotide sugar metabolism
1. DTDPglucose 4, 6-Dehydratase, EC 4.2.1.46
   dTDP-glucose(2-) => dTDP-4-dehydro-6-deoxy-alpha-D-glucose(2-) + Water  (cytosol)
   Genes: g.24945.CDS.1227

Others
1. Peptide-methionine thioredoxin-disulfide S-oxidoreductase
   Water + Peptide-L-methionine + Oxidized thioredoxin <=> Peptide-L-methionine (R)-S-oxide + Reduced thioredoxin  (cytosol)
   Genes: g.24945.CDS.2135

Bile acid synthesis
1. Alcohol Dehydrogenase Bile Acid Biosynthesis
   Nicotinamide adenine dinucleotide + 5beta-cholestane-3alpha,7alpha,26-triol <=> proton + Nicotinamide adenine dinucleotide - reduced + 3alpha,7alpha-dihydroxy-5beta-cholestan-26-al  (cytosol)
   Genes: g.24945.CDS.151 or g.24945.CDS.1460